Pathway: Cornified envelope formation - Bremia lactucae (lettuce downy mildew)
KEGG pathway blac04382
Organism: Bremia lactucae (lettuce downy mildew) (Eukaryotes > Protists > Stramenopiles > Oomycetes)
The steps and any description are KEGG's general ones. This genome's genes are matched to them by orthology.
Only part of this genome's gene assignments is listed here.
Class: Organismal Systems > Development and regeneration

Genes:
CCR75_003254 (94347022): serine palmitoyltransferase [K00654; EC 2.3.1.50]
CCR75_004476 (94348233): serine palmitoyltransferase [K00654; EC 2.3.1.50]
CCR75_004288 (94348045): glucosylceramidase [K01201; EC 3.2.1.45]
CCR75_000451 (94344229): serine/threonine-protein phosphatase 2A regulatory subunit A [K03456]
CCR75_001139 (94344915): serine/threonine-protein phosphatase 2A regulatory subunit A [K03456]
CCR75_003436 (94347202): serine/threonine-protein phosphatase 2A regulatory subunit B [K04354]
CCR75_000579 (94344357): serine/threonine-protein phosphatase 2A catalytic subunit [K04382; EC 3.1.3.16]
CCR75_003340 (94347108): serine/threonine-protein phosphatase 2A catalytic subunit [K04382; EC 3.1.3.16]
CCR75_000924 (94344700): 3-dehydrosphinganine reductase [K04708; EC 1.1.1.102]
CCR75_000925 (94344701): 3-dehydrosphinganine reductase [K04708; EC 1.1.1.102]
CCR75_001010 (94344786): serine/threonine-protein phosphatase 2A regulatory subunit B' [K11584]
CCR75_007166 (94350901): serine/threonine-protein phosphatase 2A regulatory subunit B' [K11584]
